# Valine, leucine and isoleucine biosynthesis - Iodobacter fluviatilis
KEGG pathway ifl00290
Organism: Iodobacter fluviatilis (Prokaryotes > Bacteria > Betaproteobacteria > Iodobacter)
The steps and any description are KEGG's general ones. This genome's genes are matched to them by orthology.
Only part of this genome's gene assignments is listed here.
Class: Metabolism > Amino acid metabolism

## Leucine biosynthesis, 2-oxoisovalerate => 2-oxoisocaproate (module M00432, complete in this genome)
1. 3-Methyl-2-oxobutanoic acid + Acetyl-CoA => alpha-Isopropylmalate. Reaction R01213.
2. alpha-Isopropylmalate <=> (2R,3S)-3-Isopropylmalate. alpha-Isopropylmalate <=> 2-Isopropylmaleate + H2O (R03968, EC 4.2.1.33). Catalysed by 3-isopropylmalate/(R)-2-methylmalate dehydratase large subunit: leuC (C1H71_01180); 3-isopropylmalate/(R)-2-methylmalate dehydratase small subunit: leuD (C1H71_01170). Then: (2R,3S)-3-Isopropylmalate <=> 2-Isopropylmaleate + H2O (R04001, EC 4.2.1.33). Catalysed by 3-isopropylmalate/(R)-2-methylmalate dehydratase large subunit: leuC; 3-isopropylmalate/(R)-2-methylmalate dehydratase small subunit: leuD.
3. (2R,3S)-3-Isopropylmalate => 4-Methyl-2-oxopentanoate. (2R,3S)-3-Isopropylmalate + NAD+ <=> (2S)-2-Isopropyl-3-oxosuccinate + NADH + H+ (R04426, EC 1.1.1.85). Catalysed by 3-isopropylmalate dehydrogenase: leuB (C1H71_00975). Then: 4-Methyl-2-oxopentanoate + CO2 <=> (2S)-2-Isopropyl-3-oxosuccinate (R01652). Non-enzymatic.

## Isoleucine biosynthesis, pyruvate => 2-oxobutanoate (module M00535, partly present)
1. Pyruvate => (R)-2-Methylmalate. Reaction R07399.
2. (R)-2-Methylmalate => 2-Methylmaleate. (R)-2-Methylmalate <=> 2-Methylmaleate + H2O (R03896, EC 4.2.1.35). Catalysed by 3-isopropylmalate/(R)-2-methylmalate dehydratase large subunit: leuC; 3-isopropylmalate/(R)-2-methylmalate dehydratase small subunit: leuD.
3. 2-Methylmaleate => D-erythro-3-Methylmalate. 2-Methylmaleate + H2O <=> D-erythro-3-Methylmalate (R03898, EC 4.2.1.35). Catalysed by 3-isopropylmalate/(R)-2-methylmalate dehydratase large subunit: leuC; 3-isopropylmalate/(R)-2-methylmalate dehydratase small subunit: leuD.
4. D-erythro-3-Methylmalate => 2-Oxobutanoate. 2-Oxobutanoate + CO2 + NADH + H+ <=> D-erythro-3-Methylmalate + NAD+ (R00994, EC 1.1.1.85). Catalysed by 3-isopropylmalate dehydrogenase: leuB.

## Further reactions
* Pyruvate => (S)-2-Acetolactate. (S)-2-Acetolactate + CO2 <=> 2 Pyruvate (R00226, EC 2.2.1.6). Catalysed by acetolactate synthase I/II/III large subunit: ilvB (C1H71_10290); acetolactate synthase I/III small subunit: C1H71_10285.
* 2-Oxobutanoate => (S)-2-Aceto-2-hydroxybutanoate. Pyruvate + 2-Oxobutanoate <=> (S)-2-Aceto-2-hydroxybutanoate + CO2 (R08648, EC 2.2.1.6). Catalysed by acetolactate synthase I/II/III large subunit: ilvB; acetolactate synthase I/III small subunit: C1H71_10285.
* L-Threonine => 2-Oxobutanoate. L-Threonine <=> 2-Oxobutanoate + Ammonia (R00996, EC 4.3.1.19). Catalysed by threonine dehydratase: ilvA (C1H71_08030).
* 3-Methyl-2-oxobutanoic acid <=> L-Valine. L-Valine + Pyruvate <=> 3-Methyl-2-oxobutanoic acid + L-Alanine (R01215, EC 2.6.1.66). Catalysed by alanine-synthesizing transaminase: C1H71_03760.

## Modules complete in this genome
* Valine/isoleucine biosynthesis, pyruvate => valine / 2-oxobutanoate => isoleucine (M00019)
* Isoleucine biosynthesis, threonine => 2-oxobutanoate => isoleucine (M00570)
* Leucine biosynthesis, 2-oxoisovalerate => 2-oxoisocaproate (M00432)
